# RNA biosynthesis > RNA polymerase I-dependent transcription > basal transcription factor (TFIa/RRN3)

Organism: Davidia involucrata
Source: MapMan bin assignment (PLAZA 5.0)

Genes assigned to this bin (2):
- Dinv40214
- Dinv28297

Identifier: 15.2.1
Parent bin: RNA biosynthesis > RNA polymerase I-dependent transcription
